Pathway: Biosynthesis of various other secondary metabolites - Aeromonas bestiarum
KEGG pathway abes00997
Organism: Aeromonas bestiarum (Prokaryotes > Bacteria > other Gammaproteobacteria > Aeromonas)
The steps and any description are KEGG's general ones. This genome's genes are matched to them by orthology.
Class: Metabolism > Biosynthesis of other secondary metabolites

Paerucumarin biosynthesis, tyrosine => paerucumarin (module M01068, partly present)
Step 1: L-Tyrosine => (2S)-3-(4-Hydroxyphenyl)-2-isocyanopropanoate. L-Tyrosine + D-Ribulose 5-phosphate <=> (2S)-3-(4-Hydroxyphenyl)-2-isocyanopropanoate + Hydroxyacetone + Formaldehyde + Orthophosphate + H2O (R12150, EC 4.1.99.24). Catalysed by L-tyrosine isonitrile synthase: IU367_04950.
Step 2: (2S)-3-(4-Hydroxyphenyl)-2-isocyanopropanoate => (2E)-3-(4-Hydroxyphenyl)-2-isocyanoprop-2-enoate. (2S)-3-(4-Hydroxyphenyl)-2-isocyanopropanoate + 2-Oxoglutarate + Oxygen <=> (2E)-3-(4-Hydroxyphenyl)-2-isocyanoprop-2-enoate + Succinate + CO2 + H2O (R12081, EC 1.14.20.9). Catalysed by L-tyrosine isonitrile desaturase/decarboxylase: IU367_04955.
Step 3: (2E)-3-(4-Hydroxyphenyl)-2-isocyanoprop-2-enoate => Paerucumarin. Reaction R12884. No gene is listed for this step.
